Protoheme biosynthesis in Priestia veravalensis

Class: Porphyrin-containing compound metabolism. Proteins placed by automatic annotation (unreviewed entries).

Member: coproporphyrinogen III oxidase (coproporphyrin-forming) (EC 1.3.3.15). Genes: AS180_05140 (A0A0V8JPI3)
  coproporphyrinogen III + 3 O2 = coproporphyrin III + 3 H2O2 [RHEA:43436]
Member: coproporphyrin ferrochelatase (EC 4.99.1.9). Genes: cpfC (AS180_05145, A0A0V8JPD2)
  Fe-coproporphyrin III + 2 H(+) = coproporphyrin III + Fe(2+) [RHEA:49572]
